A KEGG organism pathway
Organism: Treponema succinifaciens (Prokaryotes > Bacteria > Spirochaetota > Treponema)
Derived from the reference map by orthology, which does not show that the pathway is active here.

## Reactions
* L-Leucine <=> 4-Methyl-2-oxopentanoate. L-Leucine + 2-Oxoglutarate <=> 4-Methyl-2-oxopentanoate + L-Glutamate (R01090, EC 2.6.1.42). Catalysed by branched-chain amino acid aminotransferase: Tresu_2160.
* L-Valine <=> 3-Methyl-2-oxobutanoic acid. L-Valine + 2-Oxoglutarate <=> 3-Methyl-2-oxobutanoic acid + L-Glutamate (R01214, EC 2.6.1.42). Catalysed by branched-chain amino acid aminotransferase: Tresu_2160.
* L-Isoleucine <=> (S)-3-Methyl-2-oxopentanoic acid. L-Isoleucine + 2-Oxoglutarate <=> (S)-3-Methyl-2-oxopentanoic acid + L-Glutamate (R02199, EC 2.6.1.42). Catalysed by branched-chain amino acid aminotransferase: Tresu_2160.

This pathway is Valine, leucine and isoleucine degradation - Treponema succinifaciens.
KEGG pathway tsu00280
Class: Metabolism > Amino acid metabolism
